7-cyano-7-deazaguanine biosynthesis in Cupriavidus basilensis

Class: Purine metabolism. Proteins placed by automatic annotation (unreviewed entries).

Member: 6-carboxytetrahydropterin synthase (EC 4.1.2.50). Genes: RR42_m2296 (A0A0C4Y9U6)
  7,8-dihydroneopterin 3'-triphosphate + H2O = 6-carboxy-5,6,7,8-tetrahydropterin + triphosphate + acetaldehyde + 2 H(+) [RHEA:27966]
Member: 7-carboxy-7-deazaguanine synthase (EC 4.3.99.3). Genes: queE (RR42_m2297, A0A0C4YC09)
  6-carboxy-5,6,7,8-tetrahydropterin + H(+) = 7-carboxy-7-carbaguanine + NH4(+) [RHEA:27974]
Member: 7-cyano-7-deazaguanine synthase (EC 6.3.4.20). Genes: queC (RR42_m3144, A0A0C4YC63)
  7-carboxy-7-carbaguanine + NH4(+) + 2 ATP = 7-cyano-7-carbaguanine + 2 AMP + 2 diphosphate + 2 H(+) [RHEA:27982]
